A KEGG organism pathway
Organism: Pseudoalteromonas marina (Prokaryotes > Bacteria > other Gammaproteobacteria > Pseudoalteromonas)
Derived from the reference map by orthology, which does not show that the pathway is active here.

Reaction sequence 1:
1) D-Fructose 6-phosphate => D-Glucosamine 6-phosphate. L-Glutamine + D-Fructose 6-phosphate <=> L-Glutamate + D-Glucosamine 6-phosphate (R00768, EC 2.6.1.16). Catalysed by glutamine---fructose-6-phosphate transaminase (isomerizing): glmS (CPA52_00160).
2) D-Glucosamine 6-phosphate <=> alpha-D-Glucosamine 1-phosphate. alpha-D-Glucosamine 1-phosphate <=> D-Glucosamine 6-phosphate (R02060, EC 5.4.2.10). Catalysed by phosphoglucosamine mutase: CPA52_04815.
3) alpha-D-Glucosamine 1-phosphate => N-Acetyl-alpha-D-glucosamine 1-phosphate. Acetyl-CoA + alpha-D-Glucosamine 1-phosphate <=> CoA + N-Acetyl-alpha-D-glucosamine 1-phosphate (R05332, EC 2.3.1.157). Catalysed by bifunctional UDP-N-acetylglucosamine pyrophosphorylase / glucosamine-1-phosphate N-acetyltransferase: glmU (CPA52_00115).
4) N-Acetyl-alpha-D-glucosamine 1-phosphate => UDP-N-acetyl-alpha-D-glucosamine. UTP + N-Acetyl-alpha-D-glucosamine 1-phosphate <=> Diphosphate + UDP-N-acetyl-alpha-D-glucosamine (R00416, EC 2.7.7.23). Catalysed by bifunctional UDP-N-acetylglucosamine pyrophosphorylase / glucosamine-1-phosphate N-acetyltransferase: glmU.
5) UDP-N-acetyl-alpha-D-glucosamine => UDP-N-acetyl-3-(1-carboxyvinyl)-D-glucosamine. Phosphoenolpyruvate + UDP-N-acetyl-alpha-D-glucosamine <=> UDP-N-acetyl-3-(1-carboxyvinyl)-D-glucosamine + Orthophosphate (R00660, EC 2.5.1.7). Catalysed by UDP-N-acetylglucosamine 1-carboxyvinyltransferase: murA (CPA52_13465).
6) UDP-N-acetyl-3-(1-carboxyvinyl)-D-glucosamine => UDP-N-acetylmuramate. UDP-N-acetylmuramate + NAD+ <=> UDP-N-acetyl-3-(1-carboxyvinyl)-D-glucosamine + NADH + H+ (R03191, EC 1.3.1.98). Catalysed by UDP-N-acetylmuramate dehydrogenase: CPA52_15525. Alternatively: UDP-N-acetylmuramate + NADP+ <=> UDP-N-acetyl-3-(1-carboxyvinyl)-D-glucosamine + NADPH + H+ (R03192, EC 1.3.1.98). Catalysed by UDP-N-acetylmuramate dehydrogenase: CPA52_15525.

Reaction sequence 2:
1) alpha-D-Glucose => alpha-D-Glucose 6-phosphate. ATP + alpha-D-Glucose <=> ADP + alpha-D-Glucose 6-phosphate (R01786, EC 2.7.1.2). Catalysed by glucokinase: glk (CPA52_07325).
2) alpha-D-Glucose 6-phosphate <=> D-Glucose 1-phosphate. D-Glucose 1-phosphate <=> alpha-D-Glucose 6-phosphate (R00959, EC 5.4.2.2). Catalysed by phosphoglucomutase: CPA52_08640.
3) D-Glucose 1-phosphate <=> UDP-glucose. UTP + D-Glucose 1-phosphate <=> Diphosphate + UDP-glucose (R00289, EC 2.7.7.9). Catalysed by UTP--glucose-1-phosphate uridylyltransferase: galU (CPA52_09560), galU (CPA52_11955), galU (CPA52_13865).

Reaction sequence 3:
1) alpha-D-Galactose => alpha-D-Galactose 1-phosphate. ATP + alpha-D-Galactose <=> ADP + alpha-D-Galactose 1-phosphate (R01092, EC 2.7.1.6). Catalysed by galactokinase: galK (CPA52_01170).
2) alpha-D-Galactose 1-phosphate <=> UDP-alpha-D-galactose. UDP-glucose + alpha-D-Galactose 1-phosphate <=> D-Glucose 1-phosphate + UDP-alpha-D-galactose (R00955, EC 2.7.7.12). Catalysed by UDPglucose--hexose-1-phosphate uridylyltransferase: CPA52_01175.

Reaction sequence 4 (genes listed for only part of it):
1) 1,6-Anhydro-N-acetyl-beta-muramate => N-Acetylmuramic acid 6-phosphate. Reaction R12755. No gene is listed for this step.
2) N-Acetylmuramic acid 6-phosphate => N-Acetylmuramate. N-Acetylmuramic acid 6-phosphate + H2O <=> N-Acetylmuramate + Orthophosphate (R11785, EC 3.1.3.105). Catalysed by N-acetyl-D-muramate 6-phosphate phosphatase: CPA52_07635.
3) N-Acetylmuramate => N-Acetylmuramic acid alpha-1-phosphate. N-Acetylmuramate + ATP <=> N-Acetylmuramic acid alpha-1-phosphate + ADP (R11024, EC 2.7.1.221). Catalysed by N-acetylmuramate 1-kinase: CPA52_02255.
4) N-Acetylmuramic acid alpha-1-phosphate => UDP-N-acetylmuramate. N-Acetylmuramic acid alpha-1-phosphate + UTP <=> UDP-N-acetylmuramate + Diphosphate (R11025, EC 2.7.7.99). Catalysed by N-acetyl-alpha-D-muramate 1-phosphate uridylyltransferase: CPA52_02260.

Further reactions:
- UDP-glucose => UDP-glucuronate. UDP-glucose + H2O + 2 NAD+ <=> UDP-glucuronate + 2 NADH + 2 H+ (R00286, EC 1.1.1.22). Catalysed by UDPglucose 6-dehydrogenase: CPA52_13850.
- UDP-glucose <=> UDP-alpha-D-galactose (R00291, EC 5.1.3.2). Catalysed by UDP-glucose 4-epimerase: galE (CPA52_01180), galE (CPA52_13740), CPA52_13925.
- UDP-N-acetyl-alpha-D-glucosamine <=> UDP-N-acetyl-D-mannosamine (R00420, EC 5.1.3.14). Catalysed by UDP-N-acetylglucosamine 2-epimerase (non-hydrolysing): neuC (CPA52_11750).
- N-Acetyl-D-glucosamine => N-Acetyl-D-glucosamine 6-phosphate. Protein N(pi)-phospho-L-histidine + N-Acetyl-D-glucosamine <=> Protein histidine + N-Acetyl-D-glucosamine 6-phosphate (R05199, EC 2.7.1.193). Catalysed by sugar PTS system EIIA component: CPA52_07175.
- N-Acetyl-D-glucosamine => N-Acetyl-alpha-D-glucosamine 1-phosphate. N-Acetyl-D-glucosamine + ATP <=> N-Acetyl-alpha-D-glucosamine 1-phosphate + ADP (R08968, EC 2.7.1.162, 2.7.1.-). Catalysed by N-acetylmuramate 1-kinase: CPA52_02255.
- N-Acetylmuramate => N-Acetylmuramic acid 6-phosphate. N-Acetylmuramate + Protein N(pi)-phospho-L-histidine <=> N-Acetylmuramic acid 6-phosphate + Protein histidine (R08559, EC 2.7.1.192). Catalysed by sugar PTS system EIIA component: CPA52_07175.
- alpha-D-Glucose 6-phosphate <=> beta-D-Fructose 6-phosphate (R02740, EC 5.3.1.9). Catalysed by glucose-6-phosphate isomerase: CPA52_10115.
- alpha-D-Glucose 6-phosphate <=> D-Fructose 6-phosphate (R13199, EC 5.3.1.9). Catalysed by glucose-6-phosphate isomerase: CPA52_10115.
- D-Glucose => alpha-D-Glucose 6-phosphate. Protein N(pi)-phospho-L-histidine + D-Glucose <=> Protein histidine + alpha-D-Glucose 6-phosphate (R02738, EC 2.7.1.199). Catalysed by sugar PTS system EIIA component: CPA52_07175.

Other genes on the map:
- CPA52_14020: UDP-glucose 4-epimerase [K15894; EC 4.2.1.115]

Name of this pathway: Amino sugar and nucleotide sugar metabolism - Pseudoalteromonas marina
KEGG pathway pmaa00520
Class: Metabolism > Glycan biosynthesis and metabolism

Modules complete in this genome:
- UDP-Glc biosynthesis, Glc => UDP-Glc (M00549)
- UDP-Gal biosynthesis, Gal => UDP-Gal (M00554)
- UDP-GlcNAc biosynthesis, prokaryotes, Fru-6P => UDP-GlcNAc (M00909)
- UDP-MurNAc biosynthesis, Fru-6P => UDP-MurNAc (M00995)
